Organism: Plasmodium falciparum. Proteins placed by automatic annotation (unreviewed entries).

Sub-pathway: AMP from IMP
Step 2 of 2: adenylosuccinate lyase (EC 4.3.2.2). Genes: adsl (E1CD68)
  N(6)-(1,2-dicarboxyethyl)-AMP = fumarate + AMP [RHEA:16853]
  (2S)-2-[5-amino-1-(5-phospho-beta-D-ribosyl)imidazole-4-carboxamido]succinate = 5-amino-1-(5-phospho-beta-D-ribosyl)imidazole-4-carboxamide + fumarate [RHEA:23920]
Step 2 of 2: adenylosuccinate lyase (EC 4.3.2.2). Genes: adsl (E1CD69)
  (2S)-2-[5-amino-1-(5-phospho-beta-D-ribosyl)imidazole-4-carboxamido]succinate = 5-amino-1-(5-phospho-beta-D-ribosyl)imidazole-4-carboxamide + fumarate [RHEA:23920]
  N(6)-(1,2-dicarboxyethyl)-AMP = fumarate + AMP [RHEA:16853]

Pathway: AMP biosynthesis via de novo pathway (purine metabolism) in Plasmodium falciparum.
